28 > 1 > 1 > 7
Solanum tuberosum, MapMan bin assignment (Mercator4 v7, UniTato)

Identifier: 28.1.1.7
Parent bin: Plant reproduction > gametogenesis > male gametophyt

Genes assigned to this bin (1):
- Soltu.DM.03G027270
